Organism: Stomatobaculum F0698, genome GCF_030644385.1 (Clostridia); 8 of 12 orthologous groups of one pathway present.

- MetL1, Aspartate kinase (COG0527; EC 2.7.2.4): QU660_RS06155 (WP_304945668.1, 439 aa)
  L-aspartate + ATP = 4-phospho-L-aspartate + ADP
- Asd, Aspartate-semialdehyde dehydrogenase (COG0136; EC 1.2.1.11): QU660_RS05625 (WP_304945567.1, 368 aa)
  L-aspartate 4-semialdehyde + phosphate + NADP(+) = 4-phospho-L-aspartate + NADPH + H(+)
- DapA, 4-hydroxy-tetrahydrodipicolinate synthase (COG0329; EC 4.3.3.7): QU660_RS05580 (WP_304945559.1, 296 aa)
  L-aspartate 4-semialdehyde + pyruvate = (2S,4S)-4-hydroxy-2,3,4,5-tetrahydrodipicolinate + H2O + H(+)
- DapB, 4-hydroxy-tetrahydrodipicolinate reductase (COG0289; EC 1.17.1.8): QU660_RS00860 (WP_304946471.1, 328 aa), QU660_RS05575 (WP_304945558.1, 256 aa)
  (1) (S)-2,3,4,5-tetrahydrodipicolinate + NAD(+) + H2O = (2S,4S)-4-hydroxy-2,3,4,5-tetrahydrodipicolinate + NADH + H(+). (2) (S)-2,3,4,5-tetrahydrodipicolinate + NADP(+) + H2O = (2S,4S)-4-hydroxy-2,3,4,5-tetrahydrodipicolinate + NADPH + H(+)
- AbgB, N-acetyldiaminopimelate deacetylase (COG1473; EC 3.5.1.47): QU660_RS07000 (WP_304945816.1, 391 aa)
  N-acetyl-(2S,6S)-2,6-diaminopimelate + H2O = (2S,6S)-2,6-diaminopimelate + acetate
- DapF, Diaminopimelate epimerase (COG0253; EC 5.1.1.7): QU660_RS03400 (WP_304946937.1, 264 aa)
  (2S,6S)-2,6-diaminopimelate = meso-2,6-diaminopimelate
- LysA, Diaminopimelate decarboxylase (COG0019; EC 4.1.1.20): QU660_RS01235 (WP_304946538.1, 423 aa)
  meso-2,6-diaminopimelate + H(+) = L-lysine + CO2
- ARO8, 2-aminoadipate aminotransferase (COG1167; EC 2.6.1.39): QU660_RS00550 (WP_304946411.1, 416 aa), QU660_RS03430 (WP_304946943.1, 442 aa)
  L-2-aminoadipate + 2-oxoglutarate = 2-oxoadipate + L-glutamate
Not found in this genome: DapD (COG2171), LysX (COG0189), Lys2b (COG3320), Saccharopine reductase (COG1748)

Pathway or system: Lysine biosynthesis.
